# Proteasome - Vollenhovia emeryi
KEGG pathway vem03050
Organism: Vollenhovia emeryi (Eukaryotes > Animals > Insects > Hymenoptera)
Projected from a reference pathway through KEGG orthologs, so not all of it need apply to this organism.
Class: Genetic Information Processing > Folding, sorting and degradation

The proteasome is a protein-destroying apparatus involved in many essential cellular functions, such as regulation of cell cycle, cell differentiation, signal transduction pathways, antigen processing for appropriate immune responses, stress signaling, inflammatory responses, and apoptosis. It is capable of degrading a variety of cellular proteins in a rapid and timely fashion and most substrate proteins are modified by ubiquitin before their degradation by the proteasome. The proteasome is a large protein complex consisting of a proteolytic core called the 20S particle and ancillary factors that regulate its activity in various ways. The most common form is the 26S proteasome containing one 20S core particle and two 19S regulatory particles that enable the proteasome to degrade ubiquitinated proteins by an ATP-dependent mechanism. Another form is the immunoproteasome containing two 11S regulatory particles, PA28 alpha and PA28 beta, which are induced by interferon gamma under the conditions of intensified immune response. Other regulatory particles include PA28 gamma and PA200. Although PA28 gamma also belongs to a family of activators of the 20S proteasome, it is localized within the nucleus and forms a homoheptamer. PA28 gamma has been implicated in the regulation of cell cycle progression and apoptosis. PA200 has been identified as a large nuclear protein that stimulates proteasomal hydrolysis of peptides.

Genes:
* Prosalpha6 (105555815): 20S proteasome subunit alpha 6 [K02725; EC 3.4.25.1]
* Prosalpha2 (105559409): 20S proteasome subunit alpha 2 [K02726; EC 3.4.25.1]
* Prosalpha7 (105570244): 20S proteasome subunit alpha 7 [K02727; EC 3.4.25.1]
* Prosalpha5 (105563394): 20S proteasome subunit alpha 5 [K02729; EC 3.4.25.1]
* 105561537: 20S proteasome subunit alpha 1 [K02730; EC 3.4.25.1]
* Prosalpha4 (105561846): proteasome subunit alpha type-7-1 [K02731; EC 3.4.25.1]
* Prosbeta6 (105562265): 20S proteasome subunit beta 6 [K02732; EC 3.4.25.1]
* 105561957: 20S proteasome subunit beta 4 [K02734; EC 3.4.25.1]
* Prosbeta3 (105562502): 20S proteasome subunit beta 3 [K02735; EC 3.4.25.1]
* Prosbeta7 (105568999): 20S proteasome subunit beta 7 [K02736; EC 3.4.25.1]
* Prosbeta5 (105568441): 20S proteasome subunit beta 5 [K02737; EC 3.4.25.1]
* 105558952: 20S proteasome subunit beta 1 [K02738; EC 3.4.25.1]
* Prosbeta2 (105567478): 20S proteasome subunit beta 2 [K02739; EC 3.4.25.1]
* Rpn10 (105566770): 26S proteasome regulatory subunit N10 [K03029]
* Rpn11 (105566584): 26S proteasome regulatory subunit N11 [K03030]
* Rpn12 (105561975): 26S proteasome regulatory subunit N12 [K03031]
* Rpn2 (105559186): 26S proteasome regulatory subunit N2 [K03032]
* Rpn3 (105570475): 26S proteasome regulatory subunit N3 [K03033]
* Rpn5 (105563262): 26S proteasome regulatory subunit N5 [K03035]
* Rpn6 (105565168): 26S proteasome regulatory subunit N6 [K03036]
* Rpn7 (105566645): 26S proteasome regulatory subunit N7 [K03037]
* Rpn8 (105565061): 26S proteasome regulatory subunit N8 [K03038]
* Rpn9 (105563668): 26S proteasome regulatory subunit N9 [K03039]
* Rpt1 (105558183): 26S proteasome regulatory subunit T1 [K03061]
* Rpt2 (105570026): 26S proteasome regulatory subunit T2 [K03062]
* Rpt3 (105569313): 26S proteasome regulatory subunit T3 [K03063]
* Rpt4 (105565926): 26S proteasome regulatory subunit T4 [K03064]
* Rpt5 (105569018): 26S proteasome regulatory subunit T5 [K03065]
* Rpt6 (105561600): 26S proteasome regulatory subunit T6 [K03066]
* Rpn13 (105567100): 26S proteasome regulatory subunit N13 [K06691]
* 105569639: 26S proteasome regulatory subunit N4 [K06693]
* REG (105565167): proteasome activator subunit 3 (PA28 gamma) [K06698]
* 105565772: proteasome activator subunit 4 [K06699]
* PI31 (105566481): proteasome inhibitor subunit 1 (PI31) [K06700]
* Sem1 (105560532): 26S proteasome complex subunit DSS1 [K10881]
* Pomp (105556285): proteasome maturation protein [K11599]
